Glycolysis in Chrysolophus pictus

Class: Carbohydrate degradation. Proteins placed by automatic annotation (unreviewed entries).

Sub-pathway: D-glyceraldehyde 3-phosphate and glycerone phosphate from D-glucose
Step 1 of 4: hexokinase (EC 2.7.1.1); glucokinase (EC 2.7.1.2). Genes: ENSCPIG00010005401.1 (A0A8C3L9S2), ENSCPIG00010011029.1 (A0A8C3LQY9), ENSCPIG00010011157.1 (A0A8C3LYM0)
  D-glucose + ATP = D-glucose 6-phosphate + ADP + H(+) [RHEA:17825]
  a D-hexose + ATP = a D-hexose 6-phosphate + ADP + H(+) [RHEA:22740]
Step 1 of 4: hexokinase (EC 2.7.1.1); glucokinase (EC 2.7.1.2). Genes: ENSCPIG00010002324.1 (A0A8C3L007), ENSCPIG00010012293.1 (A0A8C3LU94)
  D-glucose + ATP = D-glucose 6-phosphate + ADP + H(+) [RHEA:17825]
  a D-hexose + ATP = a D-hexose 6-phosphate + ADP + H(+) [RHEA:22740]
  D-fructose + ATP = D-fructose 6-phosphate + ADP + H(+) [RHEA:16125]
Step 1 of 4: hexokinase (EC 2.7.1.1); glucokinase (EC 2.7.1.2); mannokinase (EC 2.7.1.7). Genes: ENSCPIG00010005401.1 (A0A8C3LGT8)
  D-glucose + ATP = D-glucose 6-phosphate + ADP + H(+) [RHEA:17825]
  a D-hexose + ATP = a D-hexose 6-phosphate + ADP + H(+) [RHEA:22740]
  D-fructose + ATP = D-fructose 6-phosphate + ADP + H(+) [RHEA:16125]
  D-mannose + ATP = D-mannose 6-phosphate + ADP + H(+) [RHEA:11028]
Step 2 of 4: glucose-6-phosphate isomerase (EC 5.3.1.9). Genes: pgi (A0A8C3LXI9)
  alpha-D-glucose 6-phosphate = beta-D-fructose 6-phosphate [RHEA:11816]
Step 3 of 4: 6-phosphofructokinase (EC 2.7.1.11). Genes: ENSCPIG00010003466.1 (A0A8C3L3Y9), ENSCPIG00010014667.1 (A0A8C3M5T2)
  beta-D-fructose 6-phosphate + ATP = beta-D-fructose 1,6-bisphosphate + ADP + H(+) [RHEA:16109]
Step 4 of 4: fructose-bisphosphate aldolase (EC 4.1.2.13). Genes: ENSCPIG00010004161.1 (A0A8C3L7A6)
  beta-D-fructose 1,6-bisphosphate = D-glyceraldehyde 3-phosphate + dihydroxyacetone phosphate [RHEA:14729]

Sub-pathway: D-glyceraldehyde 3-phosphate from glycerone phosphate
Step 1 of 1: triose-phosphate isomerase (EC 5.3.1.1); methylglyoxal synthase (EC 4.2.3.3). Genes: ENSCPIG00010011654.1 (A0A8C3Q1N4)
  D-glyceraldehyde 3-phosphate = dihydroxyacetone phosphate [RHEA:18585]
  dihydroxyacetone phosphate = methylglyoxal + phosphate [RHEA:17937]

Sub-pathway: pyruvate from D-glyceraldehyde 3-phosphate
Step 1 of 5: glyceraldehyde-3-phosphate dehydrogenase (phosphorylating) (EC 1.2.1.12); glyceraldehyde-3-phosphate dehydrogenase (NAD(P)(+)) (phosphorylating) (EC 1.2.1.59). Genes: ENSCPIG00010015005.1 (A0A8C3M9A6)
  D-glyceraldehyde 3-phosphate + phosphate + NAD(+) = (2R)-3-phospho-glyceroyl phosphate + NADH + H(+) [RHEA:10300]
  S-nitroso-L-cysteinyl-[GAPDH] + L-cysteinyl-[protein] = L-cysteinyl-[GAPDH] + S-nitroso-L-cysteinyl-[protein] [RHEA:66684]
Step 2 of 5: phosphoglycerate kinase (EC 2.7.2.3). Genes: ENSCPIG00010002631.1 (A0A8C3PVU4)
  (2R)-3-phosphoglycerate + ATP = (2R)-3-phospho-glyceroyl phosphate + ADP [RHEA:14801]
Step 4 of 5: phosphopyruvate hydratase (EC 4.2.1.11). Genes: ENSCPIG00010007812.1 (A0A8C3LL52)
  (2R)-2-phosphoglycerate = phosphoenolpyruvate + H2O [RHEA:10164]
Step 5 of 5: pyruvate kinase (EC 2.7.1.40). Genes: ENSCPIG00010011305.1 (A0A8C3LRX1)
  pyruvate + ATP = phosphoenolpyruvate + ADP + H(+) [RHEA:18157]

Not placed at a step:
Other members. Genes: ENSCPIG00010011659.1 (A0A8C3LWP2)
